Protein lipoylation via exogenous pathway in Salegentibacter echinorum

Class: Protein modification. Proteins placed by automatic annotation (unreviewed entries).

Sub-pathway: protein N(6)-(lipoyl)lysine from lipoate
Step 1 of 2: lipoate--protein ligase (EC 6.3.1.20). Genes: SAMN05444483_101354 (A0A1M5C619)
  L-lysyl-[lipoyl-carrier protein] + (R)-lipoate + ATP = N(6)-[(R)-lipoyl]-L-lysyl-[lipoyl-carrier protein] + AMP + diphosphate + H(+) [RHEA:49288]
